Organism: Callithrix jacchus. Proteins placed by automatic annotation (unreviewed entries).

Sub-pathway: glutathione from L-cysteine and L-glutamate
Step 1 of 2: glutamate--cysteine ligase (EC 6.3.2.2). Genes: ENSCJAG00000011063.5 (F7I383), GCLC (U3CTQ0)
  L-cysteine + L-glutamate + ATP = gamma-L-glutamyl-L-cysteine + ADP + phosphate + H(+) [RHEA:13285]
Step 2 of 2: glutathione synthase (EC 6.3.2.3). Genes: GSS (F6QT36), Q1HGK4
  gamma-L-glutamyl-L-cysteine + glycine + ATP = glutathione + ADP + phosphate + H(+) [RHEA:13557]

Not placed at a step:
Other members. Genes: GCLM (F6TV71), GSS (A0ACM8RE89)

Pathway: glutathione biosynthesis (sulfur metabolism) in Callithrix jacchus.
